Organism: Fragaria vesca subsp. Vesca
Source: Fvesca_vescaCyc enzyme list, placed on PMN pathways by enzyme name (computationally predicted pathway/genome database)

Steps:
1. pelargonidin-3-O-β-D-glucoside + UDP-α-D-glucose => pelargonidin-3,5-di-O-β-D-glucoside + UDP (EC 2.4.1)
   no enzyme is linked to this step in the database
2. pelargonidin-3-O-β-D-glucoside + (E)-caffeoyl-CoA => pelargonidin 3-O-β-D-caffeoylglucoside + pelargonidin 3-O-β-D-caffeoylglucoside + coenzyme A (EC 2.3.1)
   no enzyme is linked to this step in the database
3. UDP-α-D-glucose + pelargonidin 3-O-β-D-caffeoylglucoside => bisdemalonylsalvianin + UDP (EC 2.4.1)
   no enzyme is linked to this step in the database
4. pelargonidin-3,5-di-O-β-D-glucoside + (E)-caffeoyl-CoA => bisdemalonylsalvianin + coenzyme A (EC 2.3.1)
   no enzyme is linked to this step in the database
   follows step 1
5. bisdemalonylsalvianin + malonyl-CoA => coenzyme A + monodemalonylsalvianin (EC 2.3.1.172)
   no enzyme is linked to this step in the database
   follows step 3
6. monodemalonylsalvianin + malonyl-CoA => salvianin + coenzyme A (EC 2.3.1.214)
   enzyme: anthocyanin 5-O-glucoside-4'''-O-malonyltransferase, encoded by FvH4_2g37470

Genes (1): FvH4_2g37470

This is the pathway salvianin biosynthesis

Identifier: PWY-5268
Pathway class: Anthocyanin Biosynthesis
Part of: superpathway of anthocyanin biosynthesis (from pelargonidin 3-O-glucoside)
Linked pathways: pelargonidin-3-O-β-D-glucoside -> anthocyanin biosynthesis
Evidence in the reference record: computational

Summary (from the reference record of this pathway):
General background: Polyacylated anthocyanins are widespread among flowering plants as exemplified by salvianin (this pathway) and malonylshisonin (shisonin biosynthesis) found in Labiatae and cyanidin 3-O-(3'',6''-O-dimalonyl-β-glucopyranoside) detected in the Asteraceae. Salvianin, the predominant anthocyanin causing the scarlet flower coloration of Salvia splendens has two malonyl groups linked to the 4" and 6"-hydroxyl groups of the 5-glucosyl moiety [PMID 11809447]. Its biosynthesis represents a species-specific variety of the decoration of pelargonin (compare pelargonidin conjugates biosynthesis) that involves glucosylation and aromatic and aliphatic acylation to increase stability, solubility and color variation of the chromophoric anthocyanins [PMID 10066805] [PMID 10845463]. The varying flower coloration of Salvia has been investigated and found to be dependent on the distribution of anthocyanins, more precisely the backbone compounds that formed those anthocyanins. Red to pink-coloured flowers contained pelargonidin derived anthocyanins whereas blue and violet flowers were composed of delphinidin and cyanidin building blocks, respectively [PMID 11809447]. About the pathway: Pelargonidin 3-O-β-D-glucoside represents the starting compound that is stepwise converted into bisdemalonylsalvianin, the precursor for the aliphatic acylation with malonyl-CoA. Those reactions involve 5-O-glucosylation [PMID 10066805] and 3-aromatic acylation with caffeic acid [PMID 10845463] which may proceed via two parallel pathway branches. The exact metabolic succession is not known and possibly will depend on the species involved. Bisdemalonylsalvianin is further malonylated twice on its 5-O-glucosidic moiety which is carried out by two different regio-specific malonyltransferases [PMID 11598135] [PMID 15165190]. Both acyltransferases belong to the BAHD group [PMID 16616872] that constitutes a large family of acyl CoA-utilizing enzymes of high catalytic versatility which often includes numerous homologs of unknown biochemical functions [PMID 10712525]. Although acetyltransferases show low similarities with each other they possess highly conserved sequences indicating the evolvement from a common ancestral gene [PMID 9681034]. The reaction mechanism of the first enzyme, i.e. malonyl-CoA: anthocyanin 5-O-glucoside-6'''-O-malonyltransferase (Ss5MaT1) producing monodemalonylsalvianin has been studied in detail revealing a ternary complex mechanism where both substrates and the enzyme must form a complex before catalysis can take place [PMID 12578391]. The second malonylation forming salvianin is catalyzed by malonyl CoA: anthocyanin 5-O-glucoside-4'''-O-malonyltransferase (Ss5MaT2), an enzyme that despite its close substrate similarity evolved from a different branch of the BAHD family [PMID 15165190]. This enzyme is more related to acetyl-CoA:benzylalcohol acetyltransferase (BEAT) and thus differs from Ss5MaT1 associated with the anthocyanin acyltransferase (AAT) family.
